Pathway: Steroid biosynthesis - Eremothecium cymbalariae
KEGG pathway erc00100
Organism: Eremothecium cymbalariae (Eukaryotes > Fungi > Ascomycetes > Saccharomycetes)
Projected from a reference pathway through KEGG orthologs, so not all of it need apply to this organism.
Only part of this genome's gene assignments is listed here.
Class: Metabolism > Lipid metabolism

## Ergocalciferol biosynthesis, FPP => ergosterol/ergocalciferol (module M00102, partly present)
Step 1: trans,trans-Farnesyl diphosphate => Presqualene diphosphate. 2 trans,trans-Farnesyl diphosphate <=> Diphosphate + Presqualene diphosphate (R00702, EC 2.5.1.21). Catalysed by farnesyl-diphosphate farnesyltransferase: Ecym_1390.
Step 2: Presqualene diphosphate => Squalene. Presqualene diphosphate + NADPH + H+ <=> Diphosphate + Squalene + NADP+ (R02872, EC 2.5.1.21). Catalysed by farnesyl-diphosphate farnesyltransferase: Ecym_1390.
Step 3: Squalene => (S)-2,3-Epoxysqualene. Squalene + Oxygen + [Reduced NADPH---hemoprotein reductase] <=> (S)-2,3-Epoxysqualene + [Oxidized NADPH---hemoprotein reductase] + H2O (R02874, EC 1.14.14.17). Catalysed by squalene monooxygenase: Ecym_6016.
Step 4: (S)-2,3-Epoxysqualene <=> Lanosterol (R03199, EC 5.4.99.7). Catalysed by lanosterol synthase: Ecym_8182.
Step 5: Lanosterol => 4,4-Dimethyl-5alpha-cholesta-8,14,24-trien-3beta-ol. Lanosterol + 3 [Reduced NADPH---hemoprotein reductase] + 3 Oxygen <=> 4,4-Dimethyl-5alpha-cholesta-8,14,24-trien-3beta-ol + Formate + 3 [Oxidized NADPH---hemoprotein reductase] + 4 H2O (R05640, EC 1.14.14.154). Catalysed by sterol 14alpha-demethylase: Ecym_6045.
Step 6: 4,4-Dimethyl-5alpha-cholesta-8,14,24-trien-3beta-ol => 14-Demethyllanosterol. 14-Demethyllanosterol + NADP+ <=> 4,4-Dimethyl-5alpha-cholesta-8,14,24-trien-3beta-ol + NADPH + H+ (R05639, EC 1.3.1.70). Catalysed by Delta14-sterol reductase: Ecym_3597.
Step 7: 14-Demethyllanosterol => 4alpha-Methylzymosterol-4-carboxylate. 14-Demethyllanosterol + 6 Ferrocytochrome b5 + 3 Oxygen + 6 H+ <=> 4alpha-Methylzymosterol-4-carboxylate + 6 Ferricytochrome b5 + 4 H2O (R07509, EC 1.14.18.9). Catalysed by methylsterol monooxygenase: Ecym_6269.
Step 8: 4alpha-Methylzymosterol-4-carboxylate => 3-Keto-4-methylzymosterol. 4alpha-Methylzymosterol-4-carboxylate + NADP+ <=> 3-Keto-4-methylzymosterol + NADPH + H+ + CO2 (R07494, EC 1.1.1.170). Catalysed by sterol-4alpha-carboxylate 3-dehydrogenase (decarboxylating): Ecym_6178.
Step 9: 3-Keto-4-methylzymosterol => 4alpha-Methylzymosterol. 3-Keto-4-methylzymosterol + NADPH + H+ <=> 4alpha-Methylzymosterol + NADP+ (R07495, EC 1.1.1.270). Catalysed by 3-keto steroid reductase: Ecym_4279.
Step 10: 4alpha-Methylzymosterol => 4alpha-Carboxy-5alpha-cholesta-8,24-dien-3beta-ol. 4alpha-Methylzymosterol + 6 Ferrocytochrome b5 + 3 Oxygen + 6 H+ <=> 4alpha-Carboxy-5alpha-cholesta-8,24-dien-3beta-ol + 6 Ferricytochrome b5 + 4 H2O (R12403, EC 1.14.18.9). Catalysed by methylsterol monooxygenase: Ecym_6269.
Step 11: 4alpha-Carboxy-5alpha-cholesta-8,24-dien-3beta-ol => Zymosterone. 4alpha-Carboxy-5alpha-cholesta-8,24-dien-3beta-ol + NADP+ <=> Zymosterone + NADPH + H+ + CO2 (R12404, EC 1.1.1.170). Catalysed by sterol-4alpha-carboxylate 3-dehydrogenase (decarboxylating): Ecym_6178.
Step 12: Zymosterone => Zymosterol. Zymosterone + NADPH + H+ <=> Zymosterol + NADP+ (R12405, EC 1.1.1.270). Catalysed by 3-keto steroid reductase: Ecym_4279.
Step 13: Zymosterol => Fecosterol. S-Adenosyl-L-methionine + Zymosterol <=> S-Adenosyl-L-homocysteine + Fecosterol (R04427, EC 2.1.1.41). Catalysed by sterol 24-C-methyltransferase: Ecym_4063.
Step 14: Fecosterol <=> Episterol (R07497). Catalysed by C-8 sterol isomerase: Ecym_2118.
Step 15: Episterol => 5-Dehydroepisterol. Episterol + 2 Ferrocytochrome b5 + Oxygen + 2 H+ <=> 5-Dehydroepisterol + 2 Ferricytochrome b5 + 2 H2O (R07491, EC 1.14.19.20). Catalysed by Delta7-sterol 5-desaturase: Ecym_1501.
Step 16: 5-Dehydroepisterol => Ergosta-5,7,22,24(28)-tetraen-3beta-ol. Reaction R07506.
Step 17: Ergosta-5,7,22,24(28)-tetraen-3beta-ol => Ergosterol. Reaction R05641.
Step 18: Ergosterol => Vitamin D2. Ergosterol + hn <=> Vitamin D2 (R03677). Non-enzymatic.

## Further reactions
  Cycloartenol => 24-Methylidenecycloartanol. Cycloartenol + S-Adenosyl-L-methionine <=> 24-Methylidenecycloartanol + S-Adenosyl-L-homocysteine (R07481, EC 2.1.1.41). Catalysed by sterol 24-C-methyltransferase: Ecym_4063.
  Obtusifoliol => 4alpha-Methyl-5alpha-ergosta-8,14,24(28)-trien-3beta-ol. Obtusifoliol + 3 [Reduced NADPH---hemoprotein reductase] + 3 Oxygen <=> 4alpha-Methyl-5alpha-ergosta-8,14,24(28)-trien-3beta-ol + Formate + 3 [Oxidized NADPH---hemoprotein reductase] + 4 H2O (R05731, EC 1.14.14.154). Catalysed by sterol 14alpha-demethylase: Ecym_6045.
  4alpha-Methyl-5alpha-ergosta-8,14,24(28)-trien-3beta-ol => 4alpha-Methylfecosterol. 4alpha-Methyl-5alpha-ergosta-8,14,24(28)-trien-3beta-ol + NADPH + H+ <=> 4alpha-Methylfecosterol + NADP+ (R07483, EC 1.3.1.70). Catalysed by Delta14-sterol reductase: Ecym_3597.
  Delta7-Avenasterol => 5-Dehydroavenasterol. Delta7-Avenasterol + 2 Ferrocytochrome b5 + Oxygen + 2 H+ <=> 5-Dehydroavenasterol + 2 Ferricytochrome b5 + 2 H2O (R07486, EC 1.14.19.20). Catalysed by Delta7-sterol 5-desaturase: Ecym_1501.
  Lathosterol => 7-Dehydrocholesterol. Lathosterol + 2 Ferrocytochrome b5 + Oxygen + 2 H+ <=> 7-Dehydrocholesterol + 2 Ferricytochrome b5 + 2 H2O (R07215, EC 1.14.19.20). Catalysed by Delta7-sterol 5-desaturase: Ecym_1501.
  Episterol => 5,7,24(28)-Ergostatrienol. Episterol + 2 Ferrocytochrome b5 + Oxygen + 2 H+ <=> 5,7,24(28)-Ergostatrienol + 2 Ferricytochrome b5 + 2 H2O (R07505). Catalysed by Delta7-sterol 5-desaturase: Ecym_1501.
  Lanosterol => 4,4-Dimethyl-5alpha-cholesta-8,14,24-trien-3beta-ol. Lanosterol + 6 Reduced ferredoxin + 6 H+ + 3 Oxygen <=> 4,4-Dimethyl-5alpha-cholesta-8,14,24-trien-3beta-ol + Formate + 6 Oxidized ferredoxin + 4 H2O (R12323, EC 1.14.15.36). Catalysed by sterol 14alpha-demethylase: Ecym_6045.
  Cholesterol <=> Cholesterol ester. Acyl-CoA + Cholesterol <=> CoA + Cholesterol ester (R01461, EC 2.3.1.26). Catalysed by sterol O-acyltransferase: Ecym_2101.
  Cholesterol ester => Cholesterol. Cholesterol ester + H2O <=> Cholesterol + Fatty acid (R01462, EC 3.1.1.13). Catalysed by TAG lipase / steryl ester hydrolase / phospholipase A2 / LPA acyltransferase: Ecym_4030.
